Organism: Legionella shakespearei DSM 23087. Proteins placed by automatic annotation (unreviewed entries).

Other members. Genes: xapA (Lsha_1621, A0A0W0YUI2)

Pathway: purine nucleoside salvage (purine metabolism) in Legionella shakespearei DSM 23087.
